Focal adhesion - Trachypithecus francoisi (Francois's langur)
KEGG pathway tfn04510
Organism: Trachypithecus francoisi (Francois's langur) (Eukaryotes > Animals > Mammals > Primates)
Projected from a reference pathway through KEGG orthologs, so not all of it need apply to this organism.
Class: Cellular Processes > Cellular community - eukaryotes

Cell-matrix adhesions play essential roles in important biological processes including cell motility, cell proliferation, cell differentiation, regulation of gene expression and cell survival. At the cell-extracellular matrix contact points, specialized structures are formed and termed focal adhesions, where bundles of actin filaments are anchored to transmembrane receptors of the integrin family through a multi-molecular complex of junctional plaque proteins. Some of the constituents of focal adhesions participate in the structural link between membrane receptors and the actin cytoskeleton, while others are signalling molecules, including different protein kinases and phosphatases, their substrates, and various adapter proteins. Integrin signaling is dependent upon the non-receptor tyrosine kinase activities of the FAK and src proteins as well as the adaptor protein functions of FAK, src and Shc to initiate downstream signaling events. These signalling events culminate in reorganization of the actin cytoskeleton; a prerequisite for changes in cell shape and motility, and gene expression. Similar morphological alterations and modulation of gene expression are initiated by the binding of growth factors to their respective receptors, emphasizing the considerable crosstalk between adhesion- and growth factor-mediated signalling.

[Interactions and regulation (reference wiring, genes placed by orthology)]
* VWF group (VWF, THBS1, THBS4, THBS3, COMP, THBS2, LAMC1, LAMB1, LAMA1, LAMA2, FN1, COL1A1, COL1A2, COL2A1, COL4A2, COL4A1, COL4A5, COL4A6, COL4A3, COL4A4, COL6A6, COL6A5, COL6A3, COL6A1, COL6A2, COL9A3, COL9A1, COL9A2, LAMA5, LAMA4, LAMB2, LAMB3, LAMB4, LAMC2, LAMC3, CHAD, RELN, SPP1, VTN, TNN, TNR, TNXB, TNC, IBSP, 117084198 [COL6A], 117064051 [LAMA3_5]) activates the complex of ITGB1 group (ITGB1, ITGB3, ITGB4, ITGB5, ITGB6, ITGB7, ITGB8) + ITGA2B group (ITGA2B, ITGA1, ITGA2, ITGA3, ITGA4, ITGA5, ITGA6, ITGAV, ITGA7, ITGA8, ITGA9, ITGA10, ITGA11).
* FLNA/FLNB binds the complex of ITGB1 group + ITGA2B group.
* ZYX binds ACTN1/ACTN4 and ACTG1 group (ACTG1, ACTB, 117081956 [ACTB_G1], 117083152 [ACTB_G1], 117094375 [ACTB_G1]).
* ACTN1/ACTN4 binds the complex of ITGB1 group + ITGA2B group.
* VASP/117090727 [VASP] binds the complex of ITGB1 group + ITGA2B group and ACTG1 group.
* EMP2 binds ITGB1 group.
* ITGB1 group binds CAV1/CAV2/CAV3 and PRKCA/PRKCB/PRKCG.
* ITGB1 group activates SRC and PTK2.
* CAV1/CAV2/CAV3 activates FYN.
* FYN activates SHC1 group (SHC1, SHC2, SHC3, SHC4) by phosphorylation.
* SHC1 group activates GRB2.
* GRB2 activates SOS1/SOS2.
* SOS1/SOS2 activates HRAS.
* HRAS activates PIK3CA group (PIK3CA, PIK3CB, PIK3CD, PIK3R1, PIK3R2, PIK3R3) and RAF1/117084479 [RAF1].
* PIK3CA group is linked to ILK, 117083793 [PDPK1], AKT1/AKT3/AKT2 and VAV3/VAV1/VAV2 via Phosphatidylinositol-3,4,5-trisphosphate.
* 117083793 [PDPK1] phosphorylates AKT1/AKT3/AKT2.
* AKT1/AKT3/AKT2 inhibits GSK3B by phosphorylation.
* GSK3B inhibits CTNNB1 by phosphorylation.
* CTNNB1 induces expression of CCND1/CCND2/CCND3.
* ILK binds PXN.
* ILK phosphorylates AKT1/AKT3/AKT2.
* PXN binds the complex of ITGB1 group + ITGA2B group, VCL and PARVA/PARVG/PARVB.
* PXN acts indirectly on ACTG1 group.
* PARVA/PARVG/PARVB binds the complex of ITGB1 group + ITGA2B group, ILK and ACTG1 group.
* VCL binds ACTN1/ACTN4, TLN2/TLN1 and ACTG1 group.
* TLN2/TLN1 binds the complex of ITGB1 group + ITGA2B group.
* VAV3/VAV1/VAV2 activates RAC1 group (RAC1, RAC2, RAC3, 117085754 [RAC1]).
* RAC1 group activates PAK1 group (PAK1, PAK2, PAK3, PAK4, PAK5, PAK6).
* RAC1 group acts indirectly on MAPK9/MAPK8/MAPK10 (phosphorylation).
* RAC1 group indirectly activates ACTG1 group.
* PAK1 group phosphorylates RAF1/117084479 [RAF1] and MAP2K1.
* PAK1 group inhibits MYLK2 group (MYLK2, MYLK, MYLK4, MYLK3) by phosphorylation.
* MYLK2 group activates MYL5 group (MYL5, MYL7, MYL9, MYL10, MYL2, MYL12B, MYL11, 117064107 [MYL12]) by phosphorylation.
* MYL5 group activates ACTG1 group.
* RAF1/117084479 [RAF1] phosphorylates MAP2K1.
* RAF1/117084479 [RAF1] inhibits BAD by phosphorylation.
* MAP2K1 phosphorylates MAPK3/MAPK1.
* MAP2K1 inhibits BAD by phosphorylation.
* MAPK3/MAPK1 phosphorylates ELK1/117080423 [ELK1] and BCL2.
* ELK1/117080423 [ELK1] induces expression of CCND1/CCND2/CCND3 and BIRC3/BIRC2/XIAP.
* MAPK9/MAPK8/MAPK10 phosphorylates JUN.
* JUN induces expression of CCND1/CCND2/CCND3.
* PRKCA/PRKCB/PRKCG activates PTK2 by phosphorylation.
* PTK2 activates PIK3CA group and GRB2.
* PTK2 phosphorylates SRC, RASGRF1 and BCAR1.
* PTK2 activates SHC1 group and PXN by phosphorylation.
* PTK2 acts indirectly on CAPN2.
* RASGRF1 activates RHOA.
* RHOA activates DIAPH1, ROCK1/ROCK2 and PIP5K1A group (PIP5K1A, PIP5K1C, PIP5K1B, 117086699 [PIP5K]).
* ROCK1/ROCK2 phosphorylates MYL5 group.
* ROCK1/ROCK2 inhibits PPP1CB group (PPP1CB, PPP1CA, PPP1CC, PPP1R12A, PPP1R12B, PPP1R12C, 117095609 [PPP1C]) by phosphorylation.
* PPP1CB group inhibits MYL5 group by dephosphorylation.
* DIAPH1 acts indirectly on ACTG1 group.
* PIP5K1A group is linked to VCL and ACTG1 group via 1-Phosphatidyl-D-myo-inositol 4,5-bisphosphate.
* SRC phosphorylates ARHGAP35/ARHGAP5.
* ARHGAP35/ARHGAP5 inhibits RHOA.
* CAPN2 inhibits TLN2/TLN1.
* BCAR1 activates CRK/CRKL.
* CRK/CRKL activates DOCK1, RAPGEF1 and PXN.
* RAPGEF1 activates RAP1A/RAP1B/117098609 [RAP1B].
* RAP1A/RAP1B/117098609 [RAP1B] activates MAPK9/MAPK8/MAPK10 and BRAF.
* BRAF phosphorylates MAP2K1.
* DOCK1 activates RAC1 group.
* PTEN inhibits PTK2 by dephosphorylation.
* PTEN inhibits Phosphatidylinositol-3,4,5-trisphosphate by dephosphorylation.
* Phosphatidylinositol-3,4,5-trisphosphate activates ILK, 117083793 [PDPK1] and AKT1/AKT3/AKT2.
* CDC42/117063724 [CDC42] activates PAK1 group.
* CDC42/117063724 [CDC42] indirectly activates ACTG1 group and RAC1 group.
* EGF group (EGF, PDGFA, PDGFB, VEGFA, PGF, VEGFD, VEGFC, PDGFD, IGF1, HGF) activates EGFR group (EGFR, PDGFRA, ERBB2, IGF1R, PDGFRB, FLT1, FLT4, KDR, MET).
* EGFR group activates SHC1 group, PTK2 and PIK3CA group.
* EMP1 binds EGFR group.

[Genes]
* SOS1 (117062427): son of sevenless homolog 1 isoform X1 [K03099]
* PPP1CB (117062530): serine/threonine-protein phosphatase PP1-beta catalytic subunit [K06269; EC 3.1.3.16]
* ROCK2 (117062719): rho-associated protein kinase 2 isoform X1 [K17388; EC 2.7.11.39]
* COL4A2 (117063510): collagen alpha-2(IV) chain [K06237]
* COL4A1 (117063511): collagen alpha-1(IV) chain [K06237]
* 117063724: cell division control protein 42 homolog [K04393]
* 117064051: laminin, alpha 3/5 [K06240]
* ROCK1 (117064083): rho-associated protein kinase 1 isoform X1 [K04514; EC 2.7.11.39]
* 117064107: myosin regulatory light chain 12A isoform X1 [K12757]
* MYL12B (117064108): myosin regulatory light chain 12B [K12757]
* LAMA1 (117064126): laminin subunit alpha-1 isoform X1 [K05637]
* FLNA (117064366): LOW QUALITY PROTEIN: filamin-A [K04437]
* FLT4 (117064804): vascular endothelial growth factor receptor 3 isoform X1 [K05097; EC 2.7.10.1]
* DOCK1 (117064910): dedicator of cytokinesis protein 1 isoform X1 [K13708]
* ITGA1 (117065100): LOW QUALITY PROTEIN: integrin alpha-1 [K06480]
* ITGA2 (117065104): integrin alpha-2 isoform X1 [K06481]
* PIK3R1 (117065206): phosphatidylinositol 3-kinase regulatory subunit alpha isoform X1 [K02649]
* THBS4 (117065386): thrombospondin-4 [K04659]
* MAPK9 (117065429): mitogen-activated protein kinase 9 isoform X1 [K04440; EC 2.7.11.24]
* PDGFRB (117065596): platelet-derived growth factor receptor beta [K05089; EC 2.7.10.1]
* DIAPH1 (117065701): protein diaphanous homolog 1 isoform X1 [K05740]
* RAC3 (117066362): ras-related C3 botulinum toxin substrate 3 isoform X1 [K07861]
* GRB2 (117066678): growth factor receptor-bound protein 2 [K04364]
* ITGB4 (117066689): integrin beta-4 isoform X1 [K06525]
* ACTG1 (117066827): actin, cytoplasmic 2 [K05692]
* ITGA2B (117066881): integrin alpha-IIb isoform X1 [K06476]
* ERBB2 (117067088): receptor tyrosine-protein kinase erbB-2 isoform X1 [K05083; EC 2.7.10.1]
* ITGA3 (117067204): integrin alpha-3 isoform X1 [K06482]
* COL1A1 (117067210): collagen alpha-1(I) chain isoform X1 [K06236]
* CHAD (117067220): chondroadherin [K06248]
* PRKCA (117067396): protein kinase C alpha type isoform X1 [K02677; EC 2.7.11.13]
* ITGB3 (117067460): integrin beta-3 isoform X1 [K06493]
* VTN (117067614): vitronectin [K06251]
* CRK (117067958): adapter molecule crk isoform X1 [K04438]
* PAK5 (117068468): LOW QUALITY PROTEIN: serine/threonine-protein kinase PAK 5 [K05736; EC 2.7.11.1]
* MYLK2 (117068620): myosin light chain kinase 2, skeletal/cardiac muscle [K00907; EC 2.7.11.18]
* MYL9 (117068731): myosin regulatory light polypeptide 9 isoform X1 [K12755]
* SRC (117068749): proto-oncogene tyrosine-protein kinase Src [K05704; EC 2.7.10.2]
* LAMA5 (117069038): laminin subunit alpha-5 isoform X1 [K06240]
* COL9A3 (117069054): collagen alpha-3(IX) chain [K08131]
* PGF (117069324): placenta growth factor isoform X1 [K16859]
* ACTN1 (117069415): alpha-actinin-1 isoform X1 [K05699]
* SOS2 (117069667): LOW QUALITY PROTEIN: son of sevenless homolog 2 [K03099]
* ARHGAP5 (117069839): rho GTPase-activating protein 5 isoform X1 [K13709]
* RAC2 (117070036): ras-related C3 botulinum toxin substrate 2 [K07860]
* IGF1R (117070145): insulin-like growth factor 1 receptor isoform X1 [K05087; EC 2.7.10.1]
* RASGRF1 (117070310): ras-specific guanine nucleotide-releasing factor 1 isoform X1 [K04349]
* ITGA11 (117070448): integrin alpha-11 isoform X1 [K06587]
* MAP2K1 (117070473): dual specificity mitogen-activated protein kinase kinase 1 [K04368; EC 2.7.12.2]
* TLN2 (117070553): talin-2 isoform X1 [K06271]
* SHC4 (117070688): SHC-transforming protein 4 [K17449]
* PAK6 (117070877): serine/threonine-protein kinase PAK 6 [K05735; EC 2.7.11.1]
* THBS1 (117070884): thrombospondin-1 [K16857]
* AKT1 (117071286): RAC-alpha serine/threonine-protein kinase [K04456; EC 2.7.11.1]
* BRAF (117072297): serine/threonine-protein kinase B-raf isoform X1 [K04365; EC 2.7.11.1]
* ZYX (117072359): zyxin isoform X1 [K06273]
* ITGB8 (117072545): integrin beta-8 isoform X1 [K06591]
* RELN (117072550): reelin isoform X1 [K06249; EC 3.4.21.-]
* PDGFA (117072614): platelet-derived growth factor subunit A isoform X1 [K04359]
* HGF (117072632): hepatocyte growth factor isoform X1 [K05460]
* MYL10 (117072646): myosin regulatory light chain 10 isoform X1 [K12756]
* ACTB (117072721): actin, cytoplasmic 1 [K05692]
* LAMB4 (117072853): laminin subunit beta-4 isoform X1 [K06245]
* MYL7 (117073298): myosin regulatory light chain 2, atrial isoform [K12754]
* LAMC3 (117073359): laminin subunit gamma-3 [K06247]
* LAMB1 (117073371): laminin subunit beta-1 isoform X1 [K05636]
* MET (117073436): hepatocyte growth factor receptor [K05099; EC 2.7.10.1]
* CAV1 (117073439): caveolin-1 isoform X1 [K06278]
* CAV2 (117073440): caveolin-2 isoform X1 [K12958]
* RAPGEF1 (117073498): rap guanine nucleotide exchange factor 1 isoform X1 [K06277]
* EGFR (117073506): epidermal growth factor receptor isoform X1 [K04361; EC 2.7.10.1]
* COL1A2 (117073594): collagen alpha-2(I) chain [K06236]
* RAC1 (117073672): ras-related C3 botulinum toxin substrate 1 isoform X1 [K04392]
* LAMC2 (117074462): laminin subunit gamma-2 [K06246]
* THBS3 (117074614): thrombospondin-3 isoform X1 [K04659]
* PIP5K1A (117074670): phosphatidylinositol 4-phosphate 5-kinase type-1 alpha isoform X1 [K00889; EC 2.7.1.68]
* SHC2 (117074894): SHC-transforming protein 2 isoform X1 [K17447]
* COMP (117074900): cartilage oligomeric matrix protein [K04659]
* PIK3R2 (117075022): phosphatidylinositol 3-kinase regulatory subunit beta [K02649]
* SHC1 (117075160): SHC-transforming protein 1 isoform X1 [K06279]
* TNN (117075174): tenascin-N isoform X1 [K06252]
* CAPN2 (117075199): calpain-2 catalytic subunit [K03853; EC 3.4.22.53]
* LAMB3 (117075364): laminin subunit beta-3 [K06244]
* ITGA10 (117075463): integrin alpha-10 isoform X1 [K06586]
* PPP1R12B (117075738): LOW QUALITY PROTEIN: protein phosphatase 1 regulatory subunit 12B [K12329]
* VAV3 (117075753): guanine nucleotide exchange factor VAV3 isoform X1 [K05730]
* RAP1A (117076028): ras-related protein Rap-1A isoform X1 [K04353]
* TNR (117076049): tenascin-R isoform X1 [K06252]
* AKT3 (117076331): RAC-gamma serine/threonine-protein kinase isoform X1 [K04456; EC 2.7.11.1]
* PIP5K1C (117076369): phosphatidylinositol 4-phosphate 5-kinase type-1 gamma isoform X1 [K00889; EC 2.7.1.68]
* VAV1 (117076589): proto-oncogene vav [K05730]
* LAMC1 (117076850): laminin subunit gamma-1 [K05635]
* PAK3 (117077479): serine/threonine-protein kinase PAK 3 isoform X1 [K05733; EC 2.7.11.1]
* XIAP (117077500): LOW QUALITY PROTEIN: E3 ubiquitin-protein ligase XIAP [K04725; EC 2.3.2.27]
* COL4A5 (117077535): LOW QUALITY PROTEIN: collagen alpha-5(IV) chain [K06237]
* VEGFD (117077572): vascular endothelial growth factor D [K05449]
* COL4A6 (117078318): LOW QUALITY PROTEIN: collagen alpha-6(IV) chain [K06237]
* ELK1 (117078321): ETS domain-containing protein Elk-1 isoform X1 [K04375]
* COL6A6 (117078804): collagen alpha-6(VI) chain [K06238]
* PTK2 (117079459): focal adhesion kinase 1 isoform X1 [K05725; EC 2.7.10.2]
* PARVA (117079787): alpha-parvin isoform X1 [K06275]
* PDGFD (117080013): platelet-derived growth factor D isoform X1 [K05450]
* BIRC3 (117080066): baculoviral IAP repeat-containing protein 3 isoform X1 [K16060]
* BIRC2 (117080067): baculoviral IAP repeat-containing protein 2 isoform X1 [K16060]
* PPP1CA (117080254): serine/threonine-protein phosphatase PP1-alpha catalytic subunit [K06269; EC 3.1.3.16]
* 117080423: ETS domain-containing protein Elk-1 [K04375]
* BAD (117080612): bcl2-associated agonist of cell death [K02158]
* ILK (117081027): integrin-linked protein kinase isoform X1 [K06272; EC 2.7.11.1]
* LAMB2 (117081297): laminin subunit beta-2 [K06243]
* RHOA (117081433): transforming protein RhoA [K04513]
* CCND1 (117081518): G1/S-specific cyclin-D1 [K04503]
* PAK1 (117081589): serine/threonine-protein kinase PAK 1 isoform X1 [K04409; EC 2.7.11.1]
* HRAS (117081688): GTPase HRas isoform X1 [K02833]
* 117081956: actin, cytoplasmic 1-like [K05692]
* ITGB1 (117082160): integrin beta-1 isoform X1 [K05719]
* ITGA8 (117082194): integrin alpha-8 isoform X1 [K06584]
* VCL (117082715): vinculin isoform X1 [K05700]
* MAPK8 (117082864): mitogen-activated protein kinase 8 isoform X1 [K04440; EC 2.7.11.24]
* FLNB (117083051): LOW QUALITY PROTEIN: filamin-B [K27392]
* 117083152: actin [K05692]
* CAV3 (117083193): caveolin-3 [K12959]
* RAF1 (117083269): RAF proto-oncogene serine/threonine-protein kinase isoform X1 [K04366; EC 2.7.11.1]
* ITGB5 (117083385): integrin beta-5 [K06588]
* MYLK (117083396): LOW QUALITY PROTEIN: myosin light chain kinase, smooth muscle [K00907; EC 2.7.11.18]
* GSK3B (117083458): glycogen synthase kinase-3 beta isoform X1 [K03083; EC 2.7.11.26]
* PIK3CA (117083761): phosphatidylinositol 4,5-bisphosphate 3-kinase catalytic subunit alpha isoform isoform X1 [K00922; EC 2.7.1.153]
* 117083793: LOW QUALITY PROTEIN: 3-phosphoinositide-dependent protein kinase 1-like [K06276; EC 2.7.11.1]
* ITGA9 (117083878): integrin alpha-9 isoform X1 [K06585]
* CTNNB1 (117083938): catenin beta-1 isoform X1 [K02105]
* PIK3CB (117084122): phosphatidylinositol 4,5-bisphosphate 3-kinase catalytic subunit beta isoform [K00922; EC 2.7.1.153]
* COL6A5 (117084197): LOW QUALITY PROTEIN: collagen alpha-5(VI) chain [K06238]
* 117084198: collagen alpha-4(VI) chain-like isoform X1 [K06238]
* PAK2 (117084453): serine/threonine-protein kinase PAK 2 [K04410; EC 2.7.11.1]
* 117084479: LOW QUALITY PROTEIN: RAF proto-oncogene serine/threonine-protein kinase-like [K04366; EC 2.7.11.1]
* MYL5 (117085006): myosin light chain 5 isoform X1 [K12753]
* SPP1 (117085338): osteopontin [K06250]
* IBSP (117085339): bone sialoprotein 2 [K06253]
* MAPK10 (117085362): mitogen-activated protein kinase 10 isoform X1 [K04440; EC 2.7.11.24]
* KDR (117085601): vascular endothelial growth factor receptor 2 [K05098; EC 2.7.10.1]
* PDGFRA (117085606): platelet-derived growth factor receptor alpha [K04363; EC 2.7.10.1]
* 117085754: ras-related C3 botulinum toxin substrate 1-like [K04392]
* EGF (117085785): pro-epidermal growth factor isoform X1 [K04357]
* PTEN (117086074): phosphatidylinositol 3,4,5-trisphosphate 3-phosphatase and dual-specificity protein phosphatase PTEN isoform X1 [K01110; EC 3.1.3.16, 3.1.3.48, 3.1.3.67]
* VEGFC (117086157): vascular endothelial growth factor C [K05449]
* MYLK4 (117086614): myosin light chain kinase family member 4 [K00907; EC 2.7.11.18]
* 117086699: phosphatidylinositol 4-phosphate 5-kinase type-1 alpha-like [K00889; EC 2.7.1.68]
* TNXB (117086983): LOW QUALITY PROTEIN: tenascin-X [K06252]
* CCND3 (117087209): G1/S-specific cyclin-D3 isoform X1 [K10152]
* VEGFA (117087278): vascular endothelial growth factor A isoform X1 [K05448]
* COL9A1 (117087428): collagen alpha-1(IX) chain isoform X1 [K08131]
* PRKCB (117087485): protein kinase C beta type isoform X1 [K19662; EC 2.7.11.13]
* MAPK3 (117087606): mitogen-activated protein kinase 3 isoform X1 [K04371; EC 2.7.11.24]
* MYL11 (117087642): myosin regulatory light chain 2, skeletal muscle isoform [K12758]
* MYLK3 (117087736): myosin light chain kinase 3 isoform X1 [K00907; EC 2.7.11.18]
* BCAR1 (117088057): LOW QUALITY PROTEIN: breast cancer anti-estrogen resistance protein 1 [K05726]
* PXN (117089305): paxillin isoform X1 [K05760]
* MYL2 (117089402): myosin regulatory light chain 2, ventricular/cardiac muscle isoform isoform X1 [K12756]
* PPP1CC (117089406): serine/threonine-protein phosphatase PP1-gamma catalytic subunit [K06269; EC 3.1.3.16]
* IGF1 (117089531): insulin-like growth factor I isoform X1 [K05459]
* PPP1R12A (117089688): protein phosphatase 1 regulatory subunit 12A isoform X1 [K06270]
* RAP1B (117089777): ras-related protein Rap-1b [K07836]
* ITGA7 (117089974): integrin alpha-7 isoform X1 [K06583]
* ITGA5 (117089991): integrin alpha-5 [K06484]
* ITGB7 (117090048): integrin beta-7 isoform X1 [K06590]
* COL2A1 (117090217): collagen alpha-1(II) chain isoform X1 [K19719]
* EMP1 (117090481): epithelial membrane protein 1 [K26255]
* VWF (117090655): von Willebrand factor [K03900]
* CCND2 (117090678): G1/S-specific cyclin-D2 [K10151]
* 117090727: LOW QUALITY PROTEIN: vasodilator-stimulated phosphoprotein-like [K06274]
* VASP (117091405): vasodilator-stimulated phosphoprotein isoform X1 [K06274]
* ARHGAP35 (117091457): rho GTPase-activating protein 35 [K05732]
* PRKCG (117091710): protein kinase C gamma type isoform X1 [K19663; EC 2.7.11.13]
* PPP1R12C (117091723): protein phosphatase 1 regulatory subunit 12C isoform X1 [K17457]
* AKT2 (117091956): RAC-beta serine/threonine-protein kinase isoform X1 [K04456; EC 2.7.11.1]
* JUN (117091985): transcription factor AP-1 [K04448]
* ACTN4 (117092482): alpha-actinin-4 isoform X1 [K05699]
* PAK4 (117092503): serine/threonine-protein kinase PAK 4 [K05734; EC 2.7.11.1]
* PIK3R3 (117092662): phosphatidylinositol 3-kinase regulatory subunit gamma isoform X1 [K02649]
* COL9A2 (117092796): collagen alpha-2(IX) chain [K08131]
* CDC42 (117093160): cell division control protein 42 homolog isoform X1 [K04393]
* PIK3CD (117093348): phosphatidylinositol 4,5-bisphosphate 3-kinase catalytic subunit delta isoform isoform X1 [K00922; EC 2.7.1.153]
* COL6A3 (117094336): collagen alpha-3(VI) chain isoform X1 [K06238]
* 117094375: LOW QUALITY PROTEIN: actin-like [K05692]
* COL4A3 (117094430): collagen alpha-3(IV) chain isoform X1 [K06237]
* COL4A4 (117094436): collagen alpha-4(IV) chain isoform X1 [K06237]
* FN1 (117094564): fibronectin isoform X1 [K05717]
* ITGAV (117094753): integrin alpha-V isoform X1 [K06487]
* ITGA4 (117094777): integrin alpha-4 [K06483]
* ITGA6 (117094852): integrin alpha-6 isoform X1 [K06485]
* ITGB6 (117094959): integrin beta-6 isoform X1 [K06589]
* 117095609: serine/threonine-protein phosphatase PP1-gamma catalytic subunit [K06269; EC 3.1.3.16]
* COL6A1 (117095874): collagen alpha-1(VI) chain [K06238]
* COL6A2 (117095877): collagen alpha-2(VI) chain isoform X1 [K06238]
* PARVG (117096344): gamma-parvin isoform X1 [K06275]
* PARVB (117096346): beta-parvin isoform X1 [K06275]
* PDGFB (117096471): platelet-derived growth factor subunit B [K17386]
* MAPK1 (117096627): mitogen-activated protein kinase 1 [K04371; EC 2.7.11.24]
* CRKL (117096632): crk-like protein [K04438]
* THBS2 (117096863): thrombospondin-2 [K04659]
* FYN (117096942): tyrosine-protein kinase Fyn isoform X1 [K05703; EC 2.7.10.2]
* LAMA4 (117096947): laminin subunit alpha-4 isoform X1 [K06241]
* LAMA2 (117097545): laminin subunit alpha-2 isoform X1 [K05637]
* EMP2 (117097659): epithelial membrane protein 2 [K26256]
* FLT1 (117097913): vascular endothelial growth factor receptor 1 isoform X1 [K05096; EC 2.7.10.1]
* SHC3 (117098366): SHC-transforming protein 3 [K17448]
* PIP5K1B (117098499): phosphatidylinositol 4-phosphate 5-kinase type-1 beta isoform X1 [K00889; EC 2.7.1.68]
* 117098609: ras-related protein Rap-1b-like [K07836]
* TNC (117098771): tenascin isoform X1 [K06252]
* TLN1 (117099000): talin-1 isoform X1 [K06271]
* VAV2 (117099200): guanine nucleotide exchange factor VAV2 isoform X1 [K05730]
* BCL2 (117099723): apoptosis regulator Bcl-2 isoform X1 [K02161]

[Compounds on the reference map, across all species]
1-Phosphatidyl-D-myo-inositol 4,5-bisphosphate; Phosphatidylinositol-3,4,5-trisphosphate

[Related pathways]
* MAPK signaling pathway; Cytokine-cytokine receptor interaction; Phosphatidylinositol signaling system; Cell cycle; PI3K-Akt signaling pathway; Wnt signaling pathway; ECM-receptor interaction; Regulation of actin cytoskeleton
